One subsystem of Aeromonas_bestiarum_S24_bc24_testmultiplegenomes (TheMEMOLab/SalmonMicrobialGenomeAtlas_SMGA), a genome-scale metabolic model of Aeromonas bestiarum: 9 reactions and 9 genes.
The model file names no subsystems; reactions are grouped by the subsystem or pathway that their identifiers have in BiGG, VMH, KEGG or MetaCyc, so a group may be only a fragment of its pathway.

reaction | equation | compartment | EC | gene rule | PMID
cellobiose glucohydrolase | H2O + Cellobiose -> 2 D-Glucose | cytosol | 3.2.1.21, 3.2.1.74 | Aeromonas_bestiarum_S24_bc24__testmultiplegenomes.RAST.CDS.2373 | -
alpha alpha Trehalose 6 phosphate phosphoglucohydrolase | H2O + Alpha,alpha'-Trehalose 6-phosphate <-> D-Glucose + D-Glucose 6-phosphate | cytosol | 3.2.1.122, 3.2.1.93 | Aeromonas_bestiarum_S24_bc24__testmultiplegenomes.RAST.CDS.1826 or Aeromonas_bestiarum_S24_bc24__testmultiplegenomes.RAST.CDS.1163 | -
Maltose phosphate 1 beta D glucosyltransferase | Phosphate + Maltose <-> D-Glucose + Beta D Glucose 1 phosphate | cytosol | 2.4.1.8 | Aeromonas_bestiarum_S24_bc24__testmultiplegenomes.RAST.CDS.2705 | -
Maltodextrin glucosidase maltotriose | H2O + Maltotriose <-> Maltose + D-Glucose | cytosol | 2.4.1.8, 3.2.1.20 | Aeromonas_bestiarum_S24_bc24__testmultiplegenomes.RAST.CDS.793 | -
Amylomaltase maltotriose | Maltose + Maltotriose <-> D-Glucose + Maltotetraose | cytosol | 2.4.1.25, 2.4.1.8, 3.2.1.20 | Aeromonas_bestiarum_S24_bc24__testmultiplegenomes.RAST.CDS.1351 | -
Amylomaltase maltotetraose | Maltose + Maltotetraose <-> D-Glucose + Maltopentaose | cytosol | 2.4.1.25, 2.4.1.8, 3.2.1.20 | Aeromonas_bestiarum_S24_bc24__testmultiplegenomes.RAST.CDS.1351 | -
Amylomaltase maltopentaose | Maltose + Maltopentaose <-> D-Glucose + Maltohexaose | cytosol | 2.4.1.25, 2.4.1.8, 3.2.1.20 | Aeromonas_bestiarum_S24_bc24__testmultiplegenomes.RAST.CDS.1351 | -
maltose glucohydrolase | H2O + Maltose -> 2 D-Glucose | cytosol | 3.2.1.20 | Aeromonas_bestiarum_S24_bc24__testmultiplegenomes.RAST.CDS.793 | -
ATP alpha D glucose 1 phosphate adenylyltransferase | ATP + D-Glucose 1-phosphate -> Diphosphate + ADPglucose | cytosol | 2.7.7.27 | Aeromonas_bestiarum_S24_bc24__testmultiplegenomes.RAST.CDS.2314 or Aeromonas_bestiarum_S24_bc24__testmultiplegenomes.RAST.CDS.3147 or Aeromonas_bestiarum_S24_bc24__testmultiplegenomes.RAST.CDS.1187 | -

Subsystem: Starch and sucrose metabolism